Hydrogen sulfide biosynthesis in Roseimaritima multifibrata

Class: Sulfur metabolism. Proteins placed by automatic annotation (unreviewed entries).

Sub-pathway: sulfite from sulfate
Step 1 of 3: sulfate adenylyltransferase (EC 2.7.7.4). Genes: cysD_2 (FF011L_18780, A0A517ME12)
  sulfate + ATP + H(+) = adenosine 5'-phosphosulfate + diphosphate [RHEA:18133]
Step 1 of 3: sulfate adenylyltransferase (EC 2.7.7.4); adenylyl-sulfate kinase (EC 2.7.1.25). Genes: cysNC_1 (FF011L_02480, A0A517M9E7), cysNC_2 (FF011L_18770, A0A517ME10)
  sulfate + ATP + H(+) = adenosine 5'-phosphosulfate + diphosphate [RHEA:18133]
  adenosine 5'-phosphosulfate + ATP = 3'-phosphoadenylyl sulfate + ADP + H(+) [RHEA:24152]
Step 2 of 3: adenylyl-sulfate kinase (EC 2.7.1.25). Genes: cysC (FF011L_35740, A0A517MIS1)
  adenosine 5'-phosphosulfate + ATP = 3'-phosphoadenylyl sulfate + ADP + H(+) [RHEA:24152]
